Organism: Marchantia polymorpha
Source: MapMan bin assignment (MapMan store resource 538)

Genes assigned to this bin (1):
- mapoly0030s0053

MapMan bin: Protein biosynthesis > ribosome biogenesis > large ribosomal subunit (LSU) > LSU processome > pre-60S ribosomal subunit nuclear assembly > regulatory GTPase (NUG1/NSN1)
Identifier: 17.1.2.2.1.9
Parent bin: Protein biosynthesis > ribosome biogenesis > large ribosomal subunit (LSU) > LSU processome > pre-60S ribosomal subunit nuclear assembly
